Organism: [Clostridium] leptum DSM 753. Proteins placed by automatic annotation (unreviewed entries).

Sub-pathway: CoA from (R)-pantothenate
Step 1 of 5: pantothenate kinase (EC 2.7.1.33). Genes: coaX (CH238_11110, A7VVF8)
  (R)-pantothenate + ATP = (R)-4'-phosphopantothenate + ADP + H(+) [RHEA:16373]
Step 4 of 5: pantetheine-phosphate adenylyltransferase (EC 2.7.7.3). Genes: coaD (CH238_07440, A7VUD8)
  (R)-4'-phosphopantetheine + ATP + H(+) = 3'-dephospho-CoA + diphosphate [RHEA:19801]
Step 5 of 5: dephospho-CoA kinase (EC 2.7.1.24). Genes: coaE (CH238_04930, A0A855A5X1)
  3'-dephospho-CoA + ATP = ADP + CoA + H(+) [RHEA:18245]

Pathway: coenzyme A biosynthesis (cofactor biosynthesis) in [Clostridium] leptum DSM 753.
